S-adenosyl-L-methionine biosynthesis in Chiloscyllium punctatum

Class: Amino-acid biosynthesis. Proteins placed by automatic annotation (unreviewed entries).

Sub-pathway: S-adenosyl-L-methionine from L-methionine
Step 1 of 1: methionine adenosyltransferase (EC 2.5.1.6). Genes: chiPu_0021520 (A0A401RGU4), chiPu_0010691 (A0A401SPC2)
  L-methionine + ATP + H2O = S-adenosyl-L-methionine + phosphate + diphosphate [RHEA:21080]

Not placed at a step:
Other members. Genes: chiPu_0019849 (A0A401RTA0), chiPu_0030244 (A0A401TTK2)
